Pentose phosphate pathway in Geodermatophilus sabuli

Class: Carbohydrate degradation. Proteins placed by automatic annotation (unreviewed entries).

Sub-pathway: D-glyceraldehyde 3-phosphate and beta-D-fructose 6-phosphate from D-ribose 5-phosphate and D-xylulose 5-phosphate (non-oxidative stage)
Step 2 of 3: transaldolase (EC 2.2.1.2). Genes: tal (SAMN06893097_103121, A0A285EA46), tal (GCU56_12950, A0A7K3W4I9)
  D-sedoheptulose 7-phosphate + D-glyceraldehyde 3-phosphate = D-erythrose 4-phosphate + beta-D-fructose 6-phosphate [RHEA:17053]

Sub-pathway: D-ribulose 5-phosphate from D-glucose 6-phosphate (oxidative stage)
Step 1 of 3: glucose-6-phosphate dehydrogenase (NADP(+)) (EC 1.1.1.49); glucose-6-phosphate dehydrogenase [NAD(P)(+)] (EC 1.1.1.363). Genes: zwf (SAMN06893097_103123, A0A285ECL7), zwf (SAMN06893097_107277, A0A285EER2), zwf (GCU56_12960, A0A7K3W1L7), zwf (GCU56_13065, A0A7K3W2E7), zwf (GCU56_17580, A0A7K3W460)
  D-glucose 6-phosphate + NADP(+) = 6-phospho-D-glucono-1,5-lactone + NADPH + H(+) [RHEA:15841]
Step 2 of 3: 6-phosphogluconolactonase (EC 3.1.1.31). Genes: pgl (SAMN06893097_103125, A0A285ED02), pgl (GCU56_12970, A0A7K3W1L9)
  6-phospho-D-glucono-1,5-lactone + H2O = 6-phospho-D-gluconate + H(+) [RHEA:12556]
